Mycolic acid biosynthesis in Auraticoccus cholistanensis

Class: Lipid metabolism. Proteins placed by automatic annotation (unreviewed entries).

Member: enoyl-[acyl-carrier-protein] reductase (NADH) (EC 1.3.1.9). Genes: fabI (GC722_14365, A0A6A9V1D2)
  a 2,3-saturated acyl-[ACP] + NAD(+) = a (2E)-enoyl-[ACP] + NADH + H(+) [RHEA:10240]
